3-deoxy-D-manno-octulosonate biosynthesis in Pseudochrobactrum asaccharolyticum

Class: Carbohydrate biosynthesis. Proteins placed by automatic annotation (unreviewed entries).

Sub-pathway: 3-deoxy-D-manno-octulosonate from D-ribulose 5-phosphate
Step 2 of 3: 3-deoxy-8-phosphooctulonate synthase (EC 2.5.1.55). Genes: kdsA (DFR47_101657, A0A366EC90)
  D-arabinose 5-phosphate + phosphoenolpyruvate + H2O = 3-deoxy-alpha-D-manno-2-octulosonate-8-phosphate + phosphate [RHEA:14053]
